Organism: Beta vulgaris
Source: MapMan bin assignment (PLAZA 5.0)

Genes assigned to this bin (1):
- EL10Ac6g15267

MapMan bin: Cell cycle organisation > DNA replication > preinitiation > chromatin stabilizing factor (TSK)
Identifier: 13.2.1.7
Parent bin: Cell cycle organisation > DNA replication > preinitiation
